AGORA2 Rhodococcus equi 103S: Pyruvate metabolism
Organism: Rhodococcus equi 103S
21 reactions and 63 genes.

reaction | equation | compartment | EC | gene rule | PMID
AACGLYDH: aldehyde dehydrogenase (aminoacetaldehyde, nad[c]) | Aminoacetaldehyde + Water + Nicotinamide adenine dinucleotide ⇌ Glycine + 2 proton + Nicotinamide adenine dinucleotide - reduced | cytosol | 1.2.1.3 | REQ_RS10370 or REQ_RS17735 or REQ_RS09225 or WP_013415347.1 or WP_041674190.1 or WP_013417244.1 or WP_013416951.1 or REQ_RS06720 or WP_013416910.1 or WP_013416783.1 or REQ_RS20165 or REQ_RS17695 or REQ_RS01950 or WP_005517093.1 or REQ_RS00495 or REQ_RS18115 or WP_013414654.1 | -
ACTNR: (R)-Acetoin racemase | (R)-Acetoin ⇌ (S)-Acetoin | cytosol | - | WP_022595753.1 or REQ_RS10735 | -
AHGDH: (S)-alpha-hydroxyglutarate dehydrogenase | Nicotinamide adenine dinucleotide + (S)-2-Hydroxyglutarate ⇌ 2-Oxoglutarate + proton + Nicotinamide adenine dinucleotide - reduced | cytosol | - | WP_013416610.1 | -
ALCD19: alcohol dehydrogenase (glycerol) | D-Glyceraldehyde + proton + Nicotinamide adenine dinucleotide - reduced ⇌ Glycerol + Nicotinamide adenine dinucleotide | cytosol | 1.1.1.1 | REQ_RS21170 or WP_005512363.1 or WP_041674470.1 or WP_013416941.1 or WP_013414659.1 or REQ_RS13390 or WP_005512597.1 or WP_037085296.1 or REQ_RS18790 or REQ_RS17970 or REQ_RS14215 or WP_013416902.1 or REQ_RS17730 or WP_041674469.1 or REQ_RS17180 or WP_013416558.1 or REQ_RS17690 or REQ_RS04240 or REQ_RS10725 or WP_013414966.1 or REQ_RS21610 or REQ_RS15025 or REQ_RS22130 or REQ_RS06600 | -
ALCD4: alcohol dehydrogenase (butanol) | butanol + Nicotinamide adenine dinucleotide ⇌ Butanal + proton + Nicotinamide adenine dinucleotide - reduced | cytosol | 1.1.1.- | - | -
LCADi: Lactaldehyde Dehydrogenase | Water + (S)-lactaldehyde + Nicotinamide adenine dinucleotide → 2 proton + L-lactate + Nicotinamide adenine dinucleotide - reduced | cytosol | 1.2.1.22 | REQ_RS16675 | -
LACL: S lactate acetaldehyde lyase formate forming | L-lactate → Acetaldehyde + Formate | cytosol | - | REQ_RS18715 | -
ACALD: acetaldehyde dehydrogenase (acetylating) | Acetaldehyde + Coenzyme A + Nicotinamide adenine dinucleotide ⇌ Acetyl-CoA + proton + Nicotinamide adenine dinucleotide - reduced | cytosol | 1.2.1.10 | WP_005517396.1 | -
ACCOACL: Acetyl-CoA:carbon-dioxide ligase (ADP-forming) | Acetyl-CoA + Carboxybiotin-carboxyl-carrier protein → Holocarboxylase (biotin covalent bound to Lys residue of apoC) + Malonyl-CoA | cytosol | 6.4.1.2 | (REQ_RS16600 or REQ_RS04965) and (REQ_RS04965 or REQ_RS16600) | -
PTAr: phosphotransacetylase | Acetyl-CoA + hydrogenphosphate ⇌ Acetyl phosphate + Coenzyme A | cytosol | 2.3.1.8 | WP_013417108.1 or REQ_RS19250 | -
ACKr: acetate kinase | Acetate + ATP ⇌ Acetyl phosphate + ADP | cytosol | 2.7.2.1 | WP_013417107.1 or REQ_RS19245 | -
ACYP_2: acylphosphatase (2) | Acetyl phosphate + Water → Acetate + proton + hydrogenphosphate | cytosol | 3.6.1.7 | REQ_RS15185 | -
L_LACD: L-Lactate dehydrogenase, irreversible | 2 Ferricytochrome c + L-lactate → 2 Ferrocytochrome C + 2 proton + Pyruvate | cytosol | - | REQ_RS21115 | -
ACHBS: 2-aceto-2-hydroxybutanoate synthase | 2-Oxobutanoate + proton + Pyruvate → (S)-2-Aceto-2-hydroxybutanoate + Carbon dioxide | cytosol | 2.2.1.6 | WP_013415033.1 | -
HOHPL: 4-hydroxy-2-oxohexanoate pyruvate-lyase (propanal-forming) | Propanal + Pyruvate ⇌ 4-Hydroxy-2-oxohexanoate | cytosol | - | WP_013417307.1 or REQ_RS20575 | -
POX: pyruvate oxidase | Water + Pyruvate + Ubiquinone-8 → Acetate + Carbon dioxide + Ubiquinol-8 | cytosol | 1.2.2.2 | REQ_RS13475 | -
L_LACD2: L-Lactate dehydrogenase (ubiquinone) | L-lactate + Ubiquinone-8 → Pyruvate + Ubiquinol-8 | cytosol | 1.1.2.3 | REQ_RS21115 | -
L_LACD3: L-Lactate dehydrogenase (menaquinone) | L-lactate + Menaquinone 8 → Menaquinol 8 + Pyruvate | cytosol | 1.1.2.3 | REQ_RS21115 | -
PPC: phosphoenolpyruvate carboxylase | Carbon dioxide + Water + Phosphoenolpyruvate → proton + Oxaloacetate + hydrogenphosphate | cytosol | 4.1.1.31 | WP_041674215.1 or REQ_RS10820 | -
GLYOX: Hydroxyacylglutathione Hydrolase | Water + (R)-S-lactoylglutathionate(1-) → Reduced glutathione + proton + D-lactate | cytosol | 3.1.2.6 | REQ_RS10280 | -
LGTHL: Lactoylglutathione Lyase | Reduced glutathione + methylglyoxal → (R)-S-lactoylglutathionate(1-) | cytosol | 4.4.1.5 | REQ_RS02245 | -

Genes: REQ_RS10370, REQ_RS17735, REQ_RS09225, WP_013415347.1, WP_041674190.1, WP_013417244.1, WP_013416951.1, REQ_RS06720, WP_013416910.1, WP_013416783.1, REQ_RS20165, REQ_RS17695, REQ_RS01950, WP_005517093.1, REQ_RS00495, REQ_RS18115, WP_013414654.1, WP_005517396.1, REQ_RS16600, REQ_RS04965, WP_013415033.1, WP_013417107.1, REQ_RS19245, WP_022595753.1, REQ_RS10735, REQ_RS15185, WP_013416610.1, REQ_RS21170, WP_005512363.1, WP_041674470.1, WP_013416941.1, WP_013414659.1, REQ_RS13390, WP_005512597.1, WP_037085296.1, REQ_RS18790, REQ_RS17970, REQ_RS14215, WP_013416902.1, REQ_RS17730, WP_041674469.1, REQ_RS17180, WP_013416558.1, REQ_RS17690, REQ_RS04240, REQ_RS10725, WP_013414966.1, REQ_RS21610, REQ_RS15025, REQ_RS22130, REQ_RS06600, REQ_RS10280, WP_013417307.1, REQ_RS20575, REQ_RS18715, REQ_RS16675, REQ_RS02245, REQ_RS21115, REQ_RS13475, WP_041674215.1, REQ_RS10820, WP_013417108.1, REQ_RS19250